Chlorophyll biosynthesis in Gossypium barbadense

Class: Porphyrin-containing compound metabolism. Proteins placed by automatic annotation (unreviewed entries).

Member: protochlorophyllide reductase (EC 1.3.1.33). Genes: ES319_A04G030600v1 (A0A2P5XGR0), ES319_A13G160300v1 (A0A2P5YRU7), ES319_D13G170800v1 (A0A5J5NN53), ES319_D05G400100v1 (A0A5J5RVR5), ES319_D04G167300v1 (A0A5J5RXG5), ES319_A04G126500v1 (A0A5J5W5N9)
  chlorophyllide a + NADP(+) = protochlorophyllide a + NADPH + H(+) [RHEA:11132]
Member: magnesium chelatase (EC 6.6.1.1). Genes: ES319_D10G033800v1 (A0A5J5PM23), ES319_D08G015200v1 (A0A5J5Q9N1), ES319_D06G243600v1 (A0A5J5R5M4), ES319_A10G032800v1 (A0A5J5TYX5), ES319_A08G014100v1 (A0A5J5UKG9), ES319_A06G216500v1 (A0A5J5VHE8)
  protoporphyrin IX + Mg(2+) + ATP + H2O = Mg-protoporphyrin IX + ADP + phosphate + 3 H(+) [RHEA:13961]
Member: glutamate-1-semialdehyde 2,1-aminomutase (EC 5.4.3.8). Genes: ES319_A03G065300v1 (A0A2P5XRN2), ES319_D07G055300v1 (A0A5J5QNY8), ES319_D03G133800v1 (A0A5J5S4U0), ES319_A07G055100v1 (A0A5J5V070)
  (S)-4-amino-5-oxopentanoate = 5-aminolevulinate [RHEA:14265]
Member: isopentenyl-diphosphate Delta-isomerase (EC 5.3.3.2). Genes: D2CFU9, ES319_D08G271500v1 (A0A5J5QJE7)
  isopentenyl diphosphate = dimethylallyl diphosphate [RHEA:23284]
Member: magnesium-protoporphyrin IX monomethyl ester (oxidative) cyclase (EC 1.14.13.81). Genes: ES319_D01G214200v1 (A0A5J5SRE6), ES319_A01G204700v1 (A0A5J5X0Z1)
  Mg-protoporphyrin IX 13-monomethyl ester + 3 NADPH + 3 O2 + 2 H(+) = 3,8-divinyl protochlorophyllide a + 3 NADP(+) + 5 H2O [RHEA:33235]
Member: 3,8-divinyl protochlorophyllide a 8-vinyl-reductase (NADPH) (EC 1.3.1.75). Genes: ES319_A10G110300v1 (A0A2P5YKD9), ES319_D10G185800v1 (A0A5J5PSV4)
  protochlorophyllide a + NADP(+) = 3,8-divinyl protochlorophyllide a + NADPH + H(+) [RHEA:48884]
Other members. Genes: ES319_A08G243600v1 (A0A5J5UWB8)
